L-histidine biosynthesis in Streptomyces caelestis

Class: Amino-acid biosynthesis. Proteins placed by automatic annotation (unreviewed entries).

Sub-pathway: L-histidine from 5-phospho-alpha-D-ribose 1-diphosphate
Step 1 of 9: ATP phosphoribosyltransferase (EC 2.4.2.17). Genes: hisG (ADK41_37665, A0A0M9X541), hisG (HDA41_001380, A0A7W9H163)
  1-(5-phospho-beta-D-ribosyl)-ATP + diphosphate = 5-phospho-alpha-D-ribose 1-diphosphate + ATP [RHEA:18473]
Step 2 of 9: phosphoribosyl-ATP diphosphatase (EC 3.6.1.31). Genes: hisE (ADK41_37670, A0A0M9X511), hisE (HDA41_001381, A0A7W9H0F1)
  1-(5-phospho-beta-D-ribosyl)-ATP + H2O = 1-(5-phospho-beta-D-ribosyl)-5'-AMP + diphosphate + H(+) [RHEA:22828]
Step 3 of 9: phosphoribosyl-AMP cyclohydrolase (EC 3.5.4.19); phosphoribosyl-ATP diphosphatase (EC 3.6.1.31). Genes: hisI (ADK41_34710, A0A0N0S517), hisI (HDA41_002096, A0A7W9H1T1)
  1-(5-phospho-beta-D-ribosyl)-5'-AMP + H2O = 1-(5-phospho-beta-D-ribosyl)-5-[(5-phospho-beta-D-ribosylamino)methylideneamino]imidazole-4-carboxamide [RHEA:20049]
  1-(5-phospho-beta-D-ribosyl)-ATP + H2O = 1-(5-phospho-beta-D-ribosyl)-5'-AMP + diphosphate + H(+) [RHEA:22828]
Step 4 of 9: 1-(5-phosphoribosyl)-5-[(5-phosphoribosylamino)methylideneamino]imidazole-4-carboxamide isomerase (EC 5.3.1.16); phosphoribosylanthranilate isomerase (EC 5.3.1.24). Genes: priA (ADK41_34685, A0A0M8QCY9), priA (HDA41_002100, A0A7W9H2G0)
  1-(5-phospho-beta-D-ribosyl)-5-[(5-phospho-beta-D-ribosylamino)methylideneamino]imidazole-4-carboxamide = 5-[(5-phospho-1-deoxy-D-ribulos-1-ylimino)methylamino]-1-(5-phospho-beta-D-ribosyl)imidazole-4-carboxamide [RHEA:15469]
  N-(5-phospho-beta-D-ribosyl)anthranilate = 1-(2-carboxyphenylamino)-1-deoxy-D-ribulose 5-phosphate [RHEA:21540]
Step 5 of 9: imidazole glycerol-phosphate synthase (EC 4.3.2.10). Genes: hisF (ADK41_34695, A0A0M8QDM5), hisF (HDA41_002098, A0A7W9H1U5)
  5-[(5-phospho-1-deoxy-D-ribulos-1-ylimino)methylamino]-1-(5-phospho-beta-D-ribosyl)imidazole-4-carboxamide + L-glutamine = D-erythro-1-(imidazol-4-yl)glycerol 3-phosphate + 5-amino-1-(5-phospho-beta-D-ribosyl)imidazole-4-carboxamide + L-glutamate + H(+) [RHEA:24793]
Step 5 of 9: imidazole glycerol-phosphate synthase (EC 4.3.2.10); glutaminase (EC 3.5.1.2). Genes: hisH (ADK41_34680, A0A0M9X5J4), hisH (HDA41_002101, A0A7W9H1S3)
  5-[(5-phospho-1-deoxy-D-ribulos-1-ylimino)methylamino]-1-(5-phospho-beta-D-ribosyl)imidazole-4-carboxamide + L-glutamine = D-erythro-1-(imidazol-4-yl)glycerol 3-phosphate + 5-amino-1-(5-phospho-beta-D-ribosyl)imidazole-4-carboxamide + L-glutamate + H(+) [RHEA:24793]
  L-glutamine + H2O = L-glutamate + NH4(+) [RHEA:15889]
Step 6 of 9: imidazoleglycerol-phosphate dehydratase (EC 4.2.1.19). Genes: hisB (ADK41_34670, A0A0M9X5J3), hisB (HDA41_002103, A0A7W9H2F4)
  D-erythro-1-(imidazol-4-yl)glycerol 3-phosphate = 3-(imidazol-4-yl)-2-oxopropyl phosphate + H2O [RHEA:11040]
Step 7 of 9: histidinol-phosphate transaminase (EC 2.6.1.9). Genes: hisC (ADK41_34665, A0A0M8QDT5), hisC (HDA41_002104, A0A7W9LS35)
  L-histidinol phosphate + 2-oxoglutarate = 3-(imidazol-4-yl)-2-oxopropyl phosphate + L-glutamate [RHEA:23744]
Step 8 of 9: histidinol-phosphatase (EC 3.1.3.15). Genes: ADK41_12905 (A0A0M8QMX9), ADK41_30180 (A0A0M9X6J4), HDA41_005367 (A0A7W9H7Z1)
  L-histidinol phosphate + H2O = L-histidinol + phosphate [RHEA:14465]
Step 9 of 9: histidinol dehydrogenase (EC 1.1.1.23). Genes: hisD (ADK41_34660, A0A0N0S4W5), hisD (HDA41_002105, A0A7W9LS67)
  L-histidinol + 2 NAD(+) + H2O = L-histidine + 2 NADH + 3 H(+) [RHEA:20641]
